Pantothenate/CoA biosynthesis in Limnoglobus roseus PX52

Genome GCF_008254045.1 (Planctomycetota); 8 of 13 orthologous groups present.

- PanB, Ketopantoate hydroxymethyltransferase (COG0413; EC 2.1.2.11): PX52LOC_RS14250 (WP_149110731.1, 267 aa)
  (6R)-5,10-methylene-5,6,7,8-tetrahydrofolate + 3-methyl-2-oxobutanoate + H2O = 2-dehydropantoate + (6S)-5,6,7,8-tetrahydrofolate
- PanE, Ketopantoate reductase (COG1893; EC 1.1.1.169): PX52LOC_RS36445 (WP_149114698.1, 317 aa)
  (R)-pantoate + NADP(+) = 2-dehydropantoate + NADPH + H(+)
- PanD, Aspartate 1-decarboxylase (COG0853; EC 4.1.1.11): PX52LOC_RS33395 (WP_149114142.1, 150 aa)
  L-aspartate + H(+) = beta-alanine + CO2
- GadA, Aspartate 1-decarboxylase (COG0076; EC 4.1.1.11): PX52LOC_RS19405 (WP_168219097.1, 533 aa)
  L-aspartate + H(+) = beta-alanine + CO2
- PanC, Pantothenate synthetase (pantoate--beta-alanine ligase, AMP-forming) (COG0414; EC 6.3.2.1): PX52LOC_RS02275 (WP_149108559.1, 282 aa)
  (R)-pantoate + beta-alanine + ATP = (R)-pantothenate + AMP + diphosphate + H(+)
- CoaBC, Phosphopantothenoylcysteine synthetase (COG0452; EC 4.1.1.36;EC 6.3.2.5): PX52LOC_RS10380 (WP_168218910.1, 252 aa), PX52LOC_RS10385 (WP_149110028.1, 200 aa), PX52LOC_RS35525 (WP_149114528.1, 223 aa)
  N-[(R)-4-phosphopantothenoyl]-L-cysteine + H(+) = (R)-4'-phosphopantetheine + CO2; (R)-4'-phosphopantothenate + L-cysteine + CTP = N-[(R)-4-phosphopantothenoyl]-L-cysteine + CMP + diphosphate + H(+)
- CoaD, Phosphopantetheine adenylyltransferase (COG0669; EC 2.7.7.3): PX52LOC_RS03075 (WP_149108705.1, 169 aa)
  (R)-4'-phosphopantetheine + ATP + H(+) = 3'-dephospho-CoA + diphosphate
- CoaE, Dephospho-CoA kinase (COG0237; EC 2.7.1.24): PX52LOC_RS36105 (WP_149114633.1, 198 aa)
  3'-dephospho-CoA + ATP = ADP + CoA + H(+)
Not found in this genome: aPPS (COG1701), CoaA (COG1072), PanK (COG5146), PoK (COG1829), CAB4 (COG1019)
